One carbon pool by folate in unclassified Alistipes (metagenomic species pangenome msp_0951)
Subsystem of Gut microbiome atlas model msp_0951, a genome-scale metabolic model of unclassified Alistipes (metagenomic species pangenome msp_0951). It holds 13 reactions.
The model file names no subsystems; reactions are grouped by the subsystem or pathway that their identifiers have in BiGG, VMH, KEGG or MetaCyc, so a group may be only a fragment of its pathway.

- NADH + H+ + Dihydrofolate -> NAD + Tetrahydrofolate in the cytosol. 5,6,7,8-Tetrahydrofolate:NAD+ oxidoreductase (EC 1.5.1.3), no gene assigned.
- 2 NADP + Tetrahydrofolate -> 2 NADPH + 2 H+ + Folate in the cytosol. dihydrofolate reductase (EC 1.5.1.3), no gene assigned.
- 2 NAD + Tetrahydrofolate <-> 2 NADH + 2 H+ + Folate in the cytosol. 5,6,7,8-Tetrahydrofolate:NAD+ oxidoreductase (EC 1.5.1.3), no gene assigned.
- NADPH + H+ + Dihydrofolate -> NADP + Tetrahydrofolate in the cytosol. 5,6,7,8-Tetrahydrofolate:NADP+ oxidoreductase (EC 1.5.1.3), no gene assigned.
- NADP + 5-10-Methylenetetrahydrofolate <-> NADPH + 5-10-Methenyltetrahydrofolate in the cytosol. 5,10-methylenetetrahydrofolate:NADP+ oxidoreductase (EC 1.5.1.5), no gene assigned.
- H2O + 5-10-Methenyltetrahydrofolate <-> H+ + 10-Formyltetrahydrofolate in the cytosol. 5,10-Methenyltetrahydrofolate 5-hydrolase(decyclizing) (EC 3.5.4.9, 6.3.4.3), no gene assigned.
- 10-Formyltetrahydrofolate + L-Methionyl-tRNA -> H+ + Tetrahydrofolate + N-Formylmethionyl-tRNA in the cytosol. 10-Formyltetrahydrofolate:L-methionyl-tRNA N-formyltransferase (EC 2.1.2.9), no gene assigned.
- H2O + 5-10-Methenyltetrahydrofolate <-> H+ + 5-Formyltetrahydrofolate in the cytosol. S-Aminomethyldihydrolipoylprotein:(6S)-tetrahydrofolate (EC 2.1.2.10), no gene assigned.
- ATP + 5-Formyltetrahydrofolate -> ADP + Phosphate + 5-10-Methenyltetrahydrofolate in the cytosol. 5-Formyltetrahydrofolate cyclo-ligase (ADP-forming) (EC 6.3.3.2), no gene assigned.
- H2O + 5-10-Methenyltetrahydrofolate + GAR -> 2 H+ + Tetrahydrofolate + N-Formyl-GAR in the cytosol. rxn03005 (EC 2.1.2.2), no gene assigned.
- NAD + Dihydrofolate -> NADH + H+ + Folate in the cytosol. Dihydrofolate:NAD+ oxidoreductase (EC 1.5.1.3), no gene assigned.
- NADP + Dihydrofolate -> NADPH + H+ + Folate in the cytosol. Dihydrofolate:NADP+ oxidoreductase (EC 1.5.1.3), no gene assigned.
- NADH + H+ + 5-10-Methylenetetrahydrofolate -> NAD + 5-Methyltetrahydrofolate in the cytosol. 5-methyltetrahydrofolate:NAD+ oxidoreductase (EC 1.5.1.20), no gene assigned.